Tryptophan metabolism - Rossellomorea sedimentorum
KEGG pathway rsj00380
Organism: Rossellomorea sedimentorum (Prokaryotes > Bacteria > Bacilli > Rossellomorea)
Projected from a reference pathway through KEGG orthologs, so not all of it need apply to this organism.
Only part of this genome's gene assignments is listed here.
Class: Metabolism > Amino acid metabolism

## Reactions
* L-Tryptophan => L-Formylkynurenine. L-Tryptophan + Oxygen <=> L-Formylkynurenine (R00678, EC 1.13.11.11). Catalysed by tryptophan 2,3-dioxygenase: kynA (V1502_06065).
* L-Formylkynurenine => L-Kynurenine. L-Formylkynurenine + H2O <=> Formate + L-Kynurenine (R01959, EC 3.5.1.9). Catalysed by arylformamidase: kynB (V1502_04010).
* 3-Hydroxy-L-kynurenine => 3-Hydroxyanthranilate. 3-Hydroxy-L-kynurenine + H2O <=> 3-Hydroxyanthranilate + L-Alanine (R02668, EC 3.7.1.3). Catalysed by kynureninase: kynU (V1502_04015).
* 3-Hydroxyanthranilate => Cinnavalininate. 2 3-Hydroxyanthranilate + 4 Oxygen <=> Cinnavalininate + 2 Superoxide + 2 Hydrogen peroxide + 2 H+ (R02670, EC 1.11.1.21). Catalysed by catalase-peroxidase: katG (V1502_02625).
* (Indol-3-yl)acetamide => Indole-3-acetate. (Indol-3-yl)acetamide + H2O <=> Indole-3-acetate + Ammonia (R03096, EC 3.5.1.4). Catalysed by amidase: V1502_12600.
* L-Formylkynurenine => Formylanthranilate. L-Formylkynurenine + H2O <=> Formylanthranilate + L-Alanine (R03936, EC 3.7.1.3). Catalysed by kynureninase: kynU.
* Formylanthranilate => Anthranilate. Formylanthranilate + H2O <=> Formate + Anthranilate (R00988, EC 3.5.1.9). Catalysed by arylformamidase: kynB.
* L-Kynurenine => Anthranilate. L-Kynurenine + H2O <=> Anthranilate + L-Alanine (R00987, EC 3.7.1.3). Catalysed by kynureninase: kynU.
* 2-Oxoadipate => Glutaryl-CoA. 2-Oxoadipate + CoA + NAD+ <=> Glutaryl-CoA + CO2 + NADH + H+ (R01933, EC 1.2.1.-). Catalysed by dihydrolipoyl dehydrogenase: V1502_03850; 2-oxoglutarate dehydrogenase E2 component (dihydrolipoamide succinyltransferase): odhB (V1502_12440).
* Acetoacetyl-CoA => Acetyl-CoA. 2 Acetyl-CoA <=> CoA + Acetoacetyl-CoA (R00238, EC 2.3.1.9). Catalysed by acetyl-CoA C-acetyltransferase: V1502_05580.
* 5-Hydroxy-N-formylkynurenine => 5-Hydroxykynurenine. 5-Hydroxy-N-formylkynurenine + H2O <=> 5-Hydroxykynurenine + Formate (R04911, EC 3.5.1.9). Catalysed by arylformamidase: kynB.
